A KEGG organism pathway
Organism: Microaceticoccus formicicus (Prokaryotes > Bacteria > other Bacillota > Microaceticoccus)
The steps and any description are KEGG's general ones. This genome's genes are matched to them by orthology.
Only part of this genome's gene assignments is listed here.

Reaction sequence 1 (genes listed for only part of it):
1) L-Glutamate => L-Glutamyl 5-phosphate. ATP + L-Glutamate <=> ADP + L-Glutamyl 5-phosphate (R00239, EC 2.7.2.11). Catalysed by glutamate 5-kinase: proB (VZL98_07420).
2) L-Glutamyl 5-phosphate => L-Glutamate 5-semialdehyde. Reaction R03313.
3) L-Glutamate 5-semialdehyde <=> (S)-1-Pyrroline-5-carboxylate. L-Glutamate 5-semialdehyde <=> (S)-1-Pyrroline-5-carboxylate + H2O (R03314). Non-enzymatic.
4) (S)-1-Pyrroline-5-carboxylate <=> L-Proline. L-Proline + NADP+ <=> (S)-1-Pyrroline-5-carboxylate + NADPH + H+ (R01251, EC 1.5.1.2). Catalysed by pyrroline-5-carboxylate reductase: proC (VZL98_00220).

Reaction sequence 2 (genes listed for only part of it):
1) L-Arginine => Agmatine. L-Arginine <=> Agmatine + CO2 (R00566, EC 4.1.1.19). Catalysed by arginine decarboxylase: VZL98_08480.
2) Agmatine => Putrescine. Agmatine + H2O <=> Putrescine + Urea (R01157, EC 3.5.3.11). Catalysed by agmatinase: speB (VZL98_01870).
3) New starting compound: S-Adenosyl-L-methionine => S-Adenosylmethioninamine. Reaction R00178.
4) S-Adenosylmethioninamine + Putrescine => Spermidine. Reaction R01920.

Further reactions:
- (S)-1-Pyrroline-5-carboxylate <=> L-Proline. L-Proline + NAD+ <=> (S)-1-Pyrroline-5-carboxylate + NADH + H+ (R01248, EC 1.5.1.2). Catalysed by pyrroline-5-carboxylate reductase: proC.
- 4-Guanidinobutanamide => 4-Guanidinobutanoate. 4-Guanidinobutanamide + H2O <=> 4-Guanidinobutanoate + Ammonia (R03180, EC 3.5.1.4). Catalysed by amidase: VZL98_00595.
- Creatine => Urea + Sarcosine. Creatine + H2O <=> Sarcosine + Urea (R01566, EC 3.5.3.3). Catalysed by creatinase: VZL98_10185.
- L-1-Pyrroline-3-hydroxy-5-carboxylate => Hydroxyproline. Hydroxyproline + NAD+ <=> L-1-Pyrroline-3-hydroxy-5-carboxylate + NADH + H+ (R03291, EC 1.5.1.2). Catalysed by pyrroline-5-carboxylate reductase: proC.
- L-1-Pyrroline-3-hydroxy-5-carboxylate => Hydroxyproline. Hydroxyproline + NADP+ <=> L-1-Pyrroline-3-hydroxy-5-carboxylate + NADPH + H+ (R03293, EC 1.5.1.2). Catalysed by pyrroline-5-carboxylate reductase: proC.

Name of this pathway: Arginine and proline metabolism - Microaceticoccus formicicus
KEGG pathway mfom00330
Class: Metabolism > Amino acid metabolism

Modules complete in this genome:
- Proline biosynthesis, glutamate => proline (M00015)
